Drug metabolism - other enzymes - Canis lupus familiaris (dog)
KEGG pathway cfa00983
Organism: Canis lupus familiaris (dog) (Eukaryotes > Animals > Mammals > Carnivora)
The steps and any description are KEGG's general ones. This genome's genes are matched to them by orthology.
Class: Metabolism > Xenobiotics biodegradation and metabolism

Reactions
  Capecitabine (JAN/USP/INN) => 5'-Deoxy-5-fluorocytidine. Capecitabine + H2O <=> 5'-Deoxy-5-fluorocytidine + 1-Pentanol + CO2 (R08220, EC 3.1.1.1). Catalysed by carboxylesterase 1: CES1 (403643); carboxylesterase 2: CES2 (489769).
  5'-Deoxy-5-fluorocytidine => Doxifluridine (JP19/INN). 5'-Deoxy-5-fluorocytidine + H2O <=> 5'-Deoxy-5-fluorouridine + Ammonia (R08221, EC 3.5.4.5). Catalysed by cytidine deaminase: CDA (487393); cytidine deaminase: CDADC1 (476913).
  Fluorouracil (JP19/USP/INN) => 5,6-Dihydro-5-fluorouracil. 5-FU + NADPH + H+ <=> 5,6-Dihydro-5-fluorouracil + NADP+ (R08226, EC 1.3.1.2). Catalysed by dihydropyrimidine dehydrogenase (NADP+): DPYD (479935).
  5,6-Dihydro-5-fluorouracil => alpha-Fluoro-beta-ureidopropionic acid. 5,6-Dihydro-5-fluorouracil + H2O <=> alpha-Fluoro-beta-ureidopropionic acid (R08227, EC 3.5.2.2). Catalysed by dihydropyrimidinase: DPYS (100856067).
  alpha-Fluoro-beta-ureidopropionic acid => alpha-Fluoro-beta-alanine. alpha-Fluoro-beta-ureidopropionic acid + H2O <=> alpha-Fluoro-beta-alanine + CO2 + Ammonia (R08228, EC 3.5.1.6). Catalysed by beta-ureidopropionase: UPB1 (486398).
  Fluorouracil (JP19/USP/INN) <=> 5-Fluorouridine. 5-FU + alpha-D-Ribose 1-phosphate <=> 5-Fluorouridine + Orthophosphate (R08229, EC 2.4.2.3). Catalysed by uridine phosphorylase: UPP1 (480772).
  5-Fluorouridine => 5-Fluorouridine monophosphate. 5-Fluorouridine + ATP <=> 5-Fluorouridine monophosphate + ADP (R08232, EC 2.7.1.48). Catalysed by uridine kinase: UCK1 (608503), UCK2 (608979), UCKL1 (612562).
  5-Fluorouridine monophosphate => 5-Fluorouridine diphosphate. ATP + 5-Fluorouridine monophosphate <=> ADP + 5-Fluorouridine diphosphate (R11891, EC 2.7.4.14). Catalysed by UMP-CMP kinase: CMPK1 (610291).
  5-Fluorouridine diphosphate => 5-Fluorodeoxyuridine diphosphate. 5-Fluorodeoxyuridine diphosphate + Thioredoxin disulfide + H2O <=> 5-Fluorouridine diphosphate + Thioredoxin (R11893, EC 1.17.4.1). Catalysed by ribonucleoside-diphosphate reductase subunit M1: RRM1 (476823); ribonucleoside-diphosphate reductase subunit M2: RRM2B (481988), RRM2 (482963).
  5-Fluorodeoxyuridine diphosphate => 5-Fluorodeoxyuridine triphosphate. ATP + 5-Fluorodeoxyuridine diphosphate <=> ADP + 5-Fluorodeoxyuridine triphosphate (R11895, EC 2.7.4.6). Catalysed by nucleoside-diphosphate kinase: NME7 (100686107), NME3 (100856596), 102154109, 102155863, 102156116, NME6 (476638), NME1 (480558), NME2 (480559), 483943, NME4 (611514).
  5-Fluorodeoxyuridine triphosphate => 5-Fluorodeoxyuridine monophosphate. 5-Fluorodeoxyuridine triphosphate + H2O <=> 5-Fluorodeoxyuridine monophosphate + Diphosphate (R11896, EC 3.6.1.23). Catalysed by dUTP diphosphatase: DUT (609526).
  5-Fluorodeoxyuridine monophosphate => 5-Fluorodeoxyuridine diphosphate. ATP + 5-Fluorodeoxyuridine monophosphate <=> ADP + 5-Fluorodeoxyuridine diphosphate (R11892, EC 2.7.4.14). Catalysed by UMP-CMP kinase: CMPK1.
  5-Fluorouridine diphosphate => 5-Fluorouridine triphosphate. ATP + 5-Fluorouridine diphosphate <=> ADP + 5-Fluorouridine triphosphate (R11894, EC 2.7.4.6). Catalysed by nucleoside-diphosphate kinase: NME7, NME3, 102154109, 102155863, 102156116, NME6, NME1, NME2, 483943, NME4.
  Floxuridine (USP/INN) => 5-Fluorodeoxyuridine monophosphate. 5-Fluorodeoxyuridine + ATP <=> 5-Fluorodeoxyuridine monophosphate + ADP (R08233, EC 2.7.1.21). Catalysed by thymidine kinase: TK1 (100855947), TK2 (611387).
  Fluorouracil (JP19/USP/INN) => 5-Fluorouridine monophosphate. 5-FU + 5-Phospho-alpha-D-ribose 1-diphosphate <=> 5-Fluorouridine monophosphate + Diphosphate (R08231, EC 2.4.2.10). Catalysed by uridine monophosphate synthetase: UMPS (478593).
  Mercaptopurine (INN) => 6-Thiourate. 6-Mercaptopurine + 2 H2O + 2 Oxygen <=> 6-Thiourate + 2 Hydrogen peroxide (R08235, EC 1.17.3.2). Catalysed by xanthine dehydrogenase/oxidase: XDH (483028).
  Mercaptopurine (INN) => 6-Methylmercaptopurine. 6-Mercaptopurine + S-Adenosyl-L-methionine <=> 6-Methylmercaptopurine + S-Adenosyl-L-homocysteine (R08236, EC 2.1.1.67). Catalysed by thiopurine S-methyltransferase: TPMT (403536).
  6-Methylmercaptopurine => 6-Methylthiopurine 5'-monophosphate ribonucleotide. 6-Methylmercaptopurine + 5-Phospho-alpha-D-ribose 1-diphosphate <=> 6-Methylthiopurine 5'-monophosphate ribonucleotide + Diphosphate (R08238, EC 2.4.2.8). Catalysed by hypoxanthine phosphoribosyltransferase: HPRT1 (442945).
  Mercaptopurine (INN) => 6-Thioinosine-5'-monophosphate. 6-Mercaptopurine + 5-Phospho-alpha-D-ribose 1-diphosphate <=> 6-Thioinosine-5'-monophosphate + Diphosphate (R08237, EC 2.4.2.8). Catalysed by hypoxanthine phosphoribosyltransferase: HPRT1.
  6-Thioinosine-5'-monophosphate => 6-Methylthiopurine 5'-monophosphate ribonucleotide. 6-Thioinosine-5'-monophosphate + S-Adenosyl-L-methionine <=> 6-Methylthiopurine 5'-monophosphate ribonucleotide + S-Adenosyl-L-homocysteine (R08239, EC 2.1.1.67). Catalysed by thiopurine S-methyltransferase: TPMT.
  6-Thioinosine-5'-monophosphate => 6-Thioxanthine 5'-monophosphate. 6-Thioinosine-5'-monophosphate + NAD+ + H2O <=> 6-Thioxanthine 5'-monophosphate + NADH + H+ (R08240, EC 1.1.1.205). Catalysed by IMP dehydrogenase: IMPDH1 (100856092), IMPDH2 (476630).
  6-Thioxanthine 5'-monophosphate => 6-Thioguanosine monophosphate. 6-Thioxanthine 5'-monophosphate + ATP + L-Glutamine + H2O <=> 6-Thioguanosine monophosphate + AMP + Diphosphate + L-Glutamate (R08244, EC 6.3.5.2). Catalysed by GMP synthase (glutamine-hydrolysing): GMPS (477123).
  6-Thioguanosine monophosphate => 6-Methylthioguanosine monophosphate. 6-Thioguanosine monophosphate + S-Adenosyl-L-methionine <=> 6-Methylthioguanosine monophosphate + S-Adenosyl-L-homocysteine (R08246, EC 2.1.1.67). Catalysed by thiopurine S-methyltransferase: TPMT.
  6-Mercaptopurine ribonucleoside triphosphate => 6-Thioinosine-5'-monophosphate. 6-Mercaptopurine ribonucleoside triphosphate + H2O <=> 6-Thioinosine-5'-monophosphate + Diphosphate (R08243, EC 3.6.1.66). Catalysed by XTP/dITP diphosphohydrolase: ITPA (609255).
  Tioguanine (INN) => 6-Thioguanosine monophosphate. Thioguanine + 5-Phospho-alpha-D-ribose 1-diphosphate <=> 6-Thioguanosine monophosphate + Diphosphate (R08245, EC 2.4.2.8). Catalysed by hypoxanthine phosphoribosyltransferase: HPRT1.
  N-Acetylisoniazid => Isonicotinic acid + Acetylhydrazine. N-Acetylisoniazid + H2O <=> Acetylhydrazine + Isonicotinic acid (R08249, EC 3.1.1.1). Catalysed by carboxylesterase 1: CES1.
  Acetylhydrazine => Hepatotoxins. Acetylhydrazine + NADPH + H+ + Oxygen <=> Hepatotoxins + NADP+ + H2O (R11904, EC 1.14.14.-). Catalysed by cytochrome P450 family 2 subfamily E1: CYP2E1 (415128).
  Hepatotoxins => R-S-Glutathione. Hepatotoxins + Glutathione <=> R-S-Glutathione (R11905, EC 2.5.1.18). Catalysed by glutathione S-transferase: GSTT2B (100686488), 100856518, 474938, GSTA4 (474939), MGST2 (476078), 477556, 477558, MGST1 (477683), GSTO1 (477813), GSTO2 (477814), GSTM3 (479911), 479912, 481841, 486404, MGST3 (609050), 610304; glutathione S-transferase P: 119867218, GSTP1 (476005), 476006, 611366.
  Isoniazid (JP19/USP/INN) => Hydrazine + Isonicotinic acid. Isoniazid + H2O <=> Isonicotinic acid + Hydrazine (R08251, EC 3.1.1.1). Catalysed by carboxylesterase 1: CES1.
  Irinotecan (INN) => SN-38. Irinotecan + H2O <=> SN-38 + 1,4'-Bipiperidine-1'-carboxylic acid (R08255, EC 3.1.1.1). Catalysed by carboxylesterase 1: CES1; carboxylesterase 2: CES2.
  SN-38 => SN38 glucuronide. SN-38 + UDP-glucuronate <=> SN38 glucuronide + UDP (R08259, EC 2.4.1.17). Catalysed by glucuronosyltransferase: 100688473, 100688694, UGT2A3 (100856129), 102154742, 102154822, UGT1A6 (403629), 480777.
  SN38 glucuronide => SN-38. SN38 glucuronide + H2O <=> SN-38 + D-Glucuronate (R08260, EC 3.2.1.31). Catalysed by beta-glucuronidase: GUSB (403831).
  NPC => SN-38. NPC + H2O <=> SN-38 + 4-Amino-1-piperidinecarboxylic acid (R08258, EC 3.1.1.1). Catalysed by carboxylesterase 1: CES1; carboxylesterase 2: CES2.
  Isoniazid (JP19/USP/INN) => Isonicotinoyl radical. Isoniazid + Hydrogen peroxide <=> Isonicotinoyl radical + Diimine + 2 H2O (R11906, EC 1.11.2.2). Catalysed by myeloperoxidase: MPO (609986).

Compounds on the reference map, across all species
NAD+; NADP+; R-S-Glutathione; 6-Mercaptopurine; 5-Fluorodeoxyuridine monophosphate; 6-Thioinosine-5'-monophosphate; Hydrazine; Fluoroacetate; Azathioprine; Isoniazid; Isonicotinic acid; Acetylhydrazine; N-Acetylisoniazid; Thioguanine; 5-FU; SN-38; SN38 glucuronide; 5-Fluorodeoxyuridine; Capecitabine; Tegafur; 5'-Deoxy-5-fluorouridine; Carmofur; APC; NPC; 6-Thiourate; 6-Methylmercaptopurine; 6-Methylthiopurine 5'-monophosphate ribonucleotide; 6-Mercaptopurine ribonucleoside 5'-diphosphate; 6-Mercaptopurine ribonucleoside triphosphate; 6-Thioxanthine 5'-monophosphate; 6-Thioguanosine monophosphate; 6-Methylthioguanosine monophosphate; 1-Methyl-4-nitroimidazole; N,N'-Diacetylhydrazine; Isonicotinylglycine; Isoniazid pyruvate; Isoniazid alpha-ketoglutaric acid; 5,6-Dihydro-5-fluorouracil; alpha-Fluoro-beta-ureidopropionic acid; alpha-Fluoro-beta-alanine; 5-Fluorouridine; 5-Fluorouridine monophosphate; 5'-Deoxy-5-fluorocytidine; Irinotecan; 5-Fluorouridine diphosphate; 5-Fluorouridine triphosphate; 5-Fluorodeoxyuridine diphosphate; 5-Fluorodeoxyuridine triphosphate; Isonicotinoyl radical; Hepatotoxins; Isonicotinoyl-NAD adduct; Isonicotinoyl-NADP adduct

References
  Kato R and Kamatari T (eds). [Drug Metabolism] (In Japanese) Tokyo Kagaku Dojin (2000)
  Al Hadithy AF et al. Thiopurines in inflammatory bowel disease: pharmacogenetics, therapeutic drug monitoring and clinical recommendations. Dig Liver Dis 37:282-97 (2005) doi:10.1016/j.dld.2004.09.029
  Gearry RB and Barclay ML. Azathioprine and 6-mercaptopurine pharmacogenetics and metabolite monitoring in inflammatory bowel disease. J Gastroenterol Hepatol 20:1149-57 (2005) doi:10.1111/j.1440-1746.2005.03832.x
  Gilissen LP et al. Pancytopenia due to high 6-methylmercaptopurine levels in a 6-mercaptopurine treated patient with Crohn's disease. Dig Liver Dis 39:182-6 (2007) doi:10.1016/j.dld.2006.05.026
  Fischel JL et al. Lack of contribution of dihydrofluorouracil and alpha-fluoro-beta-alanine to the cytotoxicity of 5'-deoxy-5-fluorouridine on human keratinocytes. Anticancer Drugs 15:969-74 (2004) doi:10.1097/00001813-200411000-00006
  Shimma N et al. The design and synthesis of a new tumor-selective fluoropyrimidine carbamate, capecitabine. Bioorg Med Chem 8:1697-706 (2000) doi:10.1016/S0968-0896(00)00087-0
  Chung YL et al. Noninvasive measurements of capecitabine metabolism in bladder tumors overexpressing thymidine phosphorylase by fluorine-19 magnetic resonance spectroscopy. Clin Cancer Res 10:3863-70 (2004) doi:10.1158/1078-0432.CCR-03-0237
  Mathijssen RH et al. Clinical pharmacokinetics and metabolism of irinotecan (CPT-11). Clin Cancer Res 7:2182-94 (2001)
  Kita T et al. N-Acetyltransferase2 genotype correlated with isoniazid acetylation in Japanese tuberculous patients. Biol Pharm Bull 24:544-9 (2001) doi:10.1248/bpb.24.544
  Miura K et al. 5-fu metabolism in cancer and orally-administrable 5-fu drugs. Cancers (Basel) 2:1717-30 (2010) doi:10.3390/cancers2031717
  Wang P et al. Isoniazid metabolism and hepatotoxicity. Acta Pharm Sin B 6:384-392 (2016) doi:10.1016/j.apsb.2016.07.014
  Klein DJ et al. PharmGKB summary: isoniazid pathway, pharmacokinetics. Pharmacogenet Genomics 26:436-44 (2016) doi:10.1097/FPC.0000000000000232
  Yamada S et al. Genetic variation in carboxylesterase genes and susceptibility to isoniazid-induced hepatotoxicity. Pharmacogenomics J 10:524-36 (2010) doi:10.1038/tpj.2010.5
  Vlasits J et al. Mechanisms of catalase activity of heme peroxidases. Arch Biochem Biophys 500:74-81 (2010) doi:10.1016/j.abb.2010.04.018
  Khan SR et al. Metabolism of isoniazid by neutrophil myeloperoxidase leads to isoniazid-NAD(+) adduct formation: A comparison of the reactivity of isoniazid with its known human metabolites. Biochem Pharmacol 106:46-55 (2016) doi:10.1016/j.bcp.2016.02.003
  Forbes LV et al. Isoniazid as a substrate and inhibitor of myeloperoxidase: identification of amine adducts and the influence of superoxide dismutase on their formation. Biochem Pharmacol 84:949-60 (2012) doi:10.1016/j.bcp.2012.07.020
  Nguyen M et al. Mn(III) pyrophosphate as an efficient tool for studying the mode of action of isoniazid on the InhA protein of Mycobacterium tuberculosis. Antimicrob Agents Chemother 46:2137-44 (2002) doi:10.1128/AAC.46.7.2137-2144.2002
  Rozwarski DA et al. Modification of the NADH of the isoniazid target (InhA) from Mycobacterium tuberculosis. Science 279:98-102 (1998) PMID:9417034
  Argyrou A et al. New insight into the mechanism of action of and resistance to isoniazid: interaction of Mycobacterium tuberculosis enoyl-ACP reductase with INH-NADP. J Am Chem Soc 129:9582-3 (2007) doi:10.1021/ja073160k
